Organism: Limimaricola pyoseonensis. Proteins placed by automatic annotation (unreviewed entries).

Member: cytochrome-c oxidase (EC 7.1.1.9). Genes: SAMN04488567_1454 (A0A1G7CEU4), SAMN04488567_1802 (A0A1G7D5R6), SAMN04488567_2944 (A0A1G7GV88)
  4 Fe(II)-[cytochrome c] + O2 + 8 H(+)(in) = 4 Fe(III)-[cytochrome c] + 2 H2O + 4 H(+)(out) [RHEA:11436]
Other members. Genes: SAMN04488567_1457 (A0A1G7CDI0)

Pathway: oxidative phosphorylation (energy metabolism) in Limimaricola pyoseonensis.
